# Cytoskeleton organisation > microtubular network > Kinesin microtubule-based motor protein activities > motor protein (Kinesin-5)

Organism: Trochodendron aralioides
Source: MapMan bin assignment (PLAZA 5.0)

Genes assigned to this bin (6):
TAR369G1141, TAR633G1010, TAR636G0183, TAR633G1860, TAR623G0060, TAR623G1423

Identifier: 20.1.3.4
Parent bin: Cytoskeleton organisation > microtubular network > Kinesin microtubule-based motor protein activities
